L-proline biosynthesis in Nonomuraea deserti

Class: Amino-acid biosynthesis. Proteins placed by automatic annotation (unreviewed entries).

Sub-pathway: L-glutamate 5-semialdehyde from L-glutamate
Step 1 of 2: glutamate 5-kinase (EC 2.7.2.11). Genes: proB (E1292_32110, A0A4R4VHV1)
  L-glutamate + ATP = L-glutamyl 5-phosphate + ADP [RHEA:14877]
Step 2 of 2: glutamate-5-semialdehyde dehydrogenase (EC 1.2.1.41). Genes: proA (E1292_32115, A0A4R4V425)
  L-glutamate 5-semialdehyde + phosphate + NADP(+) = L-glutamyl 5-phosphate + NADPH + H(+) [RHEA:19541]

Sub-pathway: L-proline from L-glutamate 5-semialdehyde
Step 1 of 1: pyrroline-5-carboxylate reductase (EC 1.5.1.2). Genes: proC (E1292_05135, A0A4R4VZH1)
  L-proline + NADP(+) = (S)-1-pyrroline-5-carboxylate + NADPH + 2 H(+) [RHEA:14109]
  L-proline + NAD(+) = (S)-1-pyrroline-5-carboxylate + NADH + 2 H(+) [RHEA:14105]

Not placed at a step:
Other members. Genes: rocD (E1292_27680, A0A4R4VFB5)
